Organism: Sus scrofa

Inferred computationally, by protein orthology, from the curated human pathway; names of forms and residue numbers follow that pathway's proteins.

Steps, following the curated links (steps without a link are placed after those that make their inputs):

Step 1. PDSS1,2 ligates FPP to IPPP
Inputs: 7 IPPP [mitochondrial matrix] + FPP [mitochondrial matrix]
Outputs: all-E-10PrP2 [mitochondrial inner membrane] + 7 PPi [mitochondrial matrix]
Enzyme or catalyst: PDSS1/2 tetramer [mitochondrial matrix], all-trans-decaprenyl-diphosphate synthase activity (EC 2.5.1.91)
Where:
  IPPP = isopentenyl diphosphate(3-)
  FPP = 2-trans,6-trans-farnesyl diphosphate(3-)
  all-E-10PrP2 = all-trans-decaprenyl diphosphate(3-)
  PDSS1/2 tetramer = complex of 2 PDSS1:Mg2+, 2 PDSS2
  PDSS1:Mg2+ = complex of 3 Mg2+, PDSS1
Evidence (PubMed): 16262699, 17916383
Next: step 2

Step 2. COQ2 ligates all-E-10PrP2 to PHB
Inputs: PHB [mitochondrial matrix] + all-E-10PrP2 [mitochondrial inner membrane]
Outputs: DHB [mitochondrial inner membrane] + PPi [mitochondrial matrix]
Enzyme or catalyst: COQ2 [mitochondrial inner membrane], 4-hydroxybenzoate polyprenyltransferase activity (EC 2.5.1.39)
Where:
  PHB = 4-hydroxybenzoate
  DHB = 4-hydroxy-3-all-trans-decaprenylbenzoate
Evidence (PubMed): 15153069, 17374725, 17916383
Next: step 3

Step 3. COQ6 hydroxylates DHB
Inputs: O2 [mitochondrial matrix] + H+ [mitochondrial matrix] + DHB [mitochondrial inner membrane] + (2Fe-2S)(1+) [mitochondrial matrix]
Outputs: (2Fe-2S)2+ [mitochondrial matrix] + DHDB [mitochondrial inner membrane] + H2O [mitochondrial matrix]
Enzyme or catalyst: COQ3:COQ4:COQ5:COQ6:COQ7:COQ9 [mitochondrial inner membrane], oxidoreductase activity, acting on paired donors, with incorporation or reduction of molecular oxygen, NAD(P)H as one donor, and incorporation of one atom of oxygen (active unit: COQ6:FAD) (EC 1.14.13)
Activators (+): COQ8A,B:COQ6 [mitochondrial inner membrane]
Where:
  (2Fe-2S)(1+) = di-mu-sulfido-diiron(1+)
  (2Fe-2S)2+ = di-mu-sulfido-diiron(2+)
  DHDB = 3-decaprenyl-4,5-dihydroxybenzoate
  COQ3:COQ4:COQ5:COQ6:COQ7:COQ9 = complex of COQ3, COQ4, COQ6:FAD, COQ7:COQ9 octamer, COQ5
  COQ6:FAD = complex of COQ6, FAD
  COQ7:COQ9 octamer = complex of 4 COQ7:COQ9
  COQ7:COQ9 = complex of COQ7:Fe2+, COQ9
  COQ7:Fe2+ = complex of 2 Fe2+, COQ7
  COQ8A,B:COQ6 = complex of COQ8A,B, COQ6:FAD
  COQ8A,B = any of COQ8A, COQ8B
Evidence (PubMed): 21944752, 38425362, 24270420, 36843884, 38141230, 31379988, 21540551, 37476682, 12721307, 27499296
Next: step 4

Step 4. COQ3 methylates DHDB
Inputs: SAM [mitochondrial matrix] + DHDB [mitochondrial inner membrane]
Outputs: MHDB [mitochondrial inner membrane] + SAH [mitochondrial matrix] + H+ [mitochondrial matrix]
Enzyme or catalyst: COQ3:COQ4:COQ5:COQ6:COQ7:COQ9 [mitochondrial inner membrane], polyprenyldihydroxybenzoate methyltransferase activity (active unit: COQ3) (EC 2.1.1.114)
Where:
  SAM = S-adenosyl-L-methionine zwitterion
  MHDB = 3-decaprenyl-4-hydroxy-5-methoxybenzoate
  SAH = S-adenosyl-L-homocysteine zwitterion
Evidence (PubMed): 38425362, 26251450, 10777520
Follows, from another pathway: SLC25A26 exchanges cytosolic AdoMet for mitochondrial AdoHcy
Next: step 5

Step 5. COQ4 decarboxylates MHDB
Inputs: MHDB [mitochondrial inner membrane] + H+ [mitochondrial matrix]
Outputs: DMPhOH [mitochondrial inner membrane] + CO2 [mitochondrial matrix]
Enzyme or catalyst: COQ3:COQ4:COQ5:COQ6:COQ7:COQ9 [mitochondrial inner membrane], 4-hydroxy-3-methoxy-5-polyprenylbenzoate decarboxylase activity (active unit: COQ4) (EC 4.1.1.130)
Where:
  DMPhOH = 2-decaprenyl-6-methoxyphenol
Evidence (PubMed): 38425362, 38014142

Step 6. COQ5 methylates MDMQ10H2
Inputs: MDMQ10H2 [mitochondrial inner membrane] + SAM [mitochondrial matrix]
Outputs: DMQ10H2 [mitochondrial inner membrane] + SAH [mitochondrial matrix] + H+ [mitochondrial matrix]
Enzyme or catalyst: COQ3:COQ4:COQ5:COQ6:COQ7:COQ9 [mitochondrial inner membrane], 2-methoxy-6-polyprenyl-1,4-benzoquinol methyltransferase activity (active unit: COQ5) (EC 2.1.1.201)
Where:
  MDMQ10H2 = 2-decaprenyl-6-methoxyhydroquinone
  DMQ10H2 = 2-decaprenyl-6-methoxy-3-methylhydroquinone
Evidence (PubMed): 38425362, 25152161, 27155576, 9083049, 23354120
Follows, from another pathway: SLC25A26 exchanges cytosolic AdoMet for mitochondrial AdoHcy
Next: step 7

Step 7. COQ7:COQ9 octamer hydroxylates DMQ10H2
Inputs: DMQ10H2 [mitochondrial inner membrane] + NADH [mitochondrial matrix] + O2 [mitochondrial matrix] + H+ [mitochondrial matrix]
Outputs: DeMQ10H2 [mitochondrial inner membrane] + NAD [mitochondrial matrix] + H2O [mitochondrial matrix]
Enzyme or catalyst: COQ3:COQ4:COQ5:COQ6:COQ7:COQ9 [mitochondrial inner membrane], oxidoreductase activity, acting on paired donors, with incorporation or reduction of molecular oxygen, NAD(P)H as one donor, and incorporation of one atom of oxygen (active unit: COQ7:Fe2+) (EC 1.14.13)
Activators (+): COQ8A,B:COQ7:COQ9 [mitochondrial inner membrane]
Where:
  DeMQ10H2 = 3-demethylubiquinol-10
  COQ8A,B:COQ7:COQ9 = complex of COQ8A,B, COQ7:COQ9
Evidence (PubMed): 10501970, 38425362, 24270420, 8621692, 25339443, 36843884, 36306796, 37476682, 16624818, 27499296
Next: step 8

Step 8. COQ3 methylates DeMQ10H2
Inputs: DeMQ10H2 [mitochondrial inner membrane] + SAM [mitochondrial matrix]
Outputs: CoQH2 [mitochondrial inner membrane] + SAH [mitochondrial matrix] + H+ [mitochondrial matrix]
Enzyme or catalyst: COQ3:COQ4:COQ5:COQ6:COQ7:COQ9 [mitochondrial inner membrane], 3-demethylubiquinol 3-O-methyltransferase activity (active unit: COQ3) (EC 2.1.1.64)
Where:
  CoQH2 = ubiquinol-10
Evidence (PubMed): 38425362, 26251450, 10777520
Follows, from another pathway: SLC25A26 exchanges cytosolic AdoMet for mitochondrial AdoHcy
Next: step 9

Step 9. mito-STARD7 transports Q10 to outer mitochondrial membrane
Inputs: CoQH2 [mitochondrial inner membrane]
Outputs: CoQH2 [mitochondrial outer membrane]
Enzyme or catalyst: STARD7(59-370) [mitochondrial outer membrane], lipid transfer activity
Evidence (PubMed): 37507930, 34362905, 36658222
Next: step 10

Step 10. STARD7 transports Q10 to plasma membrane
Inputs: CoQH2 [mitochondrial outer membrane]
Outputs: CoQH2 [plasma membrane]
Enzyme or catalyst: STARD7(77-370) [mitochondrial outer membrane], lipid transfer activity
Evidence (PubMed): 37507930, 36658222

Step 11. HPDL dioxygenates HPPA
Inputs: HPP + O2
Outputs: 4HMA + CO2
Compartment: mitochondrial matrix
Enzyme or catalyst: HPDL:Fe2+, 4-hydroxymandelate synthase activity (EC 1.13.11.46)
Where:
  HPP = 3-(4-hydroxyphenyl)pyruvate
  4HMA = (S)-4-hydroxymandelate
  HPDL:Fe2+ = complex of Fe2+, HPDL
Evidence (PubMed): 32707086, 34471290, 37508007
Follows, from another pathway: TAT deaminates tyrosine

Participating genes (13): COQ2, COQ3, COQ4, COQ5, COQ6, COQ7, COQ8A, COQ8B, COQ9, HPDL, PDSS1, PDSS2, STARD7

These steps make up the pathway: Ubiquinol biosynthesis
Reactome R-SSC-2142789; GO: ubiquinone biosynthetic process (GO:0006744)

Parent pathway: Metabolism of cofactors

Evidence (PubMed): 32707086, 38425362, 36702698, 34471290, 17482885, 37507930, 2295606, 26183239, 27155576, 38014142, 19531029, 37508007, 27499296, 28790927, 24406904, 28552678, 11051212